# Histidine metabolism - Candidatus Puniceispirillum marinum
KEGG pathway apb00340
Organism: Candidatus Puniceispirillum marinum (Prokaryotes > Bacteria > Alphaproteobacteria > Puniceispirillum)
Projected from a reference pathway through KEGG orthologs, so not all of it need apply to this organism.
Only part of this genome's gene assignments is listed here.
Class: Metabolism > Amino acid metabolism

Histidine biosynthesis, PRPP => histidine (module M00026, partly present):
(1) 5-Phospho-alpha-D-ribose 1-diphosphate <=> 1-(5-Phospho-D-ribosyl)-ATP. 1-(5-Phospho-D-ribosyl)-ATP + Diphosphate <=> ATP + 5-Phospho-alpha-D-ribose 1-diphosphate (R01071, EC 2.4.2.17). Catalysed by ATP phosphoribosyltransferase: SAR116_0443.
(2) 1-(5-Phospho-D-ribosyl)-ATP => Phosphoribosyl-AMP. 1-(5-Phospho-D-ribosyl)-ATP + H2O <=> Phosphoribosyl-AMP + Diphosphate (R04035, EC 3.6.1.31). Catalysed by phosphoribosyl-AMP cyclohydrolase / phosphoribosyl-ATP pyrophosphohydrolase: SAR116_0438.
(3) Phosphoribosyl-AMP => 5-(5-Phospho-D-ribosylaminoformimino)-1-(5-phosphoribosyl)-imidazole-4-carboxamide. Phosphoribosyl-AMP + H2O <=> 5-(5-Phospho-D-ribosylaminoformimino)-1-(5-phosphoribosyl)-imidazole-4-carboxamide (R04037, EC 3.5.4.19). Catalysed by phosphoribosyl-AMP cyclohydrolase / phosphoribosyl-ATP pyrophosphohydrolase: SAR116_0438.
(4) 5-(5-Phospho-D-ribosylaminoformimino)-1-(5-phosphoribosyl)-imidazole-4-carboxamide <=> N-(5'-Phospho-D-1'-ribulosylformimino)-5-amino-1-(5''-phospho-D-ribosyl)-4-imidazolecarboxamide (R04640, EC 5.3.1.16). Catalysed by phosphoribosylformimino-5-aminoimidazole carboxamide ribotide isomerase: SAR116_0440.
(5) N-(5'-Phospho-D-1'-ribulosylformimino)-5-amino-1-(5''-phospho-D-ribosyl)-4-imidazolecarboxamide => D-erythro-1-(Imidazol-4-yl)glycerol 3-phosphate. N-(5'-Phospho-D-1'-ribulosylformimino)-5-amino-1-(5''-phospho-D-ribosyl)-4-imidazolecarboxamide + L-Glutamine <=> D-erythro-1-(Imidazol-4-yl)glycerol 3-phosphate + 1-(5'-Phosphoribosyl)-5-amino-4-imidazolecarboxamide + L-Glutamate (R04558, EC 4.3.2.10). Catalysed by imidazole glycerol-phosphate synthase subunit HisF: SAR116_0439; imidazole glycerol-phosphate synthase subunit HisH: SAR116_0441.
(6) D-erythro-1-(Imidazol-4-yl)glycerol 3-phosphate => 3-(Imidazol-4-yl)-2-oxopropyl phosphate. Reaction R03457.
(7) 3-(Imidazol-4-yl)-2-oxopropyl phosphate <=> L-Histidinol phosphate. L-Histidinol phosphate + 2-Oxoglutarate <=> 3-(Imidazol-4-yl)-2-oxopropyl phosphate + L-Glutamate (R03243, EC 2.6.1.9). Catalysed by histidinol-phosphate aminotransferase: SAR116_0339, SAR116_0442.
(8) L-Histidinol phosphate => L-Histidinol. Reaction R03013.
(9) L-Histidinol => L-Histidinal. L-Histidinol + NAD+ <=> L-Histidinal + NADH + H+ (R03012, EC 1.1.1.23). Catalysed by histidinol dehydrogenase: SAR116_1319.
(10) L-Histidinal => L-Histidine. L-Histidinal + H2O + NAD+ <=> L-Histidine + NADH + H+ (R01163, EC 1.1.1.23). Catalysed by histidinol dehydrogenase: SAR116_1319.

Histidine degradation, histidine => N-formiminoglutamate => glutamate (module M00045, partly present):
(1) L-Histidine => Urocanate. L-Histidine <=> Urocanate + Ammonia (R01168, EC 4.3.1.3). Catalysed by histidine ammonia-lyase: SAR116_0326.
(2) Urocanate => 4-Imidazolone-5-propanoate. 4-Imidazolone-5-propanoate <=> Urocanate + H2O (R02914, EC 4.2.1.49). Catalysed by urocanate hydratase: SAR116_0327.
(3) 4-Imidazolone-5-propanoate => N-Formimino-L-glutamate. 4-Imidazolone-5-propanoate + H2O <=> N-Formimino-L-glutamate (R02288, EC 3.5.2.7). Catalysed by imidazolonepropionase: SAR116_0325.
(4) N-Formimino-L-glutamate => N-Formyl-L-glutamate. N-Formimino-L-glutamate + H2O <=> N-Formyl-L-glutamate + Ammonia (R02286, EC 3.5.3.13). Catalysed by formimidoylglutamate deiminase: SAR116_0324.
(5) N-Formyl-L-glutamate => L-Glutamate. Reaction R00525.

Further reactions:
- L-Glutamate + L-Cysteine => gamma-L-Glutamyl-L-cysteine. ATP + L-Glutamate + L-Cysteine <=> ADP + Orthophosphate + gamma-L-Glutamyl-L-cysteine (R00894, EC 6.3.2.2). Catalysed by glutamate---cysteine ligase: SAR116_1123.
- Imidazole-4-acetaldehyde => Imidazole-4-acetate. Imidazole-4-acetaldehyde + NAD+ + H2O <=> Imidazole-4-acetate + NADH + H+ (R04065, EC 1.2.1.3). Catalysed by aldehyde dehydrogenase (NAD+): SAR116_0754, SAR116_1715, SAR116_2169.
